Pathway: O-Antigen nucleotide sugar biosynthesis - Tateyamaria omphalii
KEGG pathway tom00541
Organism: Tateyamaria omphalii (Prokaryotes > Bacteria > Alphaproteobacteria > Tateyamaria)
Genes are placed on KEGG's reference pathway by orthology. The organism may not use every step.
Class: Metabolism > Glycan biosynthesis and metabolism

## dTDP-L-Rha biosynthesis, Glc-1P => dTDP-L-Rha (module M00793, complete in this genome)
(1) D-Glucose 1-phosphate => dTDP-glucose. dTTP + D-Glucose 1-phosphate <=> Diphosphate + dTDP-glucose (R02328, EC 2.7.7.24). Catalysed by glucose-1-phosphate thymidylyltransferase: BWR18_21235.
(2) dTDP-glucose => dTDP-4-oxo-6-deoxy-D-glucose. dTDP-glucose <=> dTDP-4-oxo-6-deoxy-D-glucose + H2O (R06513, EC 4.2.1.46). Catalysed by dTDP-glucose 4,6-dehydratase: BWR18_21250.
(3) dTDP-4-oxo-6-deoxy-D-glucose <=> dTDP-4-dehydro-beta-L-rhamnose (R06514, EC 5.1.3.13). Catalysed by dTDP-4-dehydrorhamnose 3,5-epimerase: BWR18_21255.
(4) dTDP-4-dehydro-beta-L-rhamnose => dTDP-L-rhamnose. dTDP-L-rhamnose + NADP+ <=> dTDP-4-dehydro-beta-L-rhamnose + NADPH + H+ (R02777, EC 1.1.1.133). Catalysed by dTDP-4-dehydrorhamnose reductase: BWR18_21240.

## UDP-GalNAcA biosynthesis, UDP-GlcNAc => UDP-GalNAcA (module M01036, partly present)
(1) UDP-N-acetyl-alpha-D-glucosamine => UDP-N-acetyl-2-amino-2-deoxy-D-glucuronate. UDP-N-acetyl-alpha-D-glucosamine + 2 NAD+ + H2O <=> UDP-N-acetyl-2-amino-2-deoxy-D-glucuronate + 2 NADH + 2 H+ (R00421, EC 1.1.1.136). Catalysed by UDP-N-acetyl-D-glucosamine/UDP-N-acetyl-D-galactosamine dehydrogenase: BWR18_15490.
(2) UDP-N-acetyl-2-amino-2-deoxy-D-glucuronate <=> UDP-N-acetyl-D-galactosaminuronic acid. Reaction R08706. No gene is listed for this step.
(3) From the substrate of step 1: UDP-N-acetyl-alpha-D-glucosamine => UDP-N-acetyl-D-galactosamine. Reaction R00418. No gene is listed for this step.
(4) UDP-N-acetyl-D-galactosamine => UDP-N-acetyl-D-galactosaminuronic acid. UDP-N-acetyl-D-galactosamine + 2 NAD+ + H2O <=> UDP-N-acetyl-D-galactosaminuronic acid + 2 NADH + 2 H+ (R06894, EC 1.1.1.-). Catalysed by UDP-N-acetyl-D-glucosamine/UDP-N-acetyl-D-galactosamine dehydrogenase: BWR18_15490.

## Further reactions
  UDP-glucose => UDP-glucuronate. UDP-glucose + H2O + 2 NAD+ <=> UDP-glucuronate + 2 NADH + 2 H+ (R00286, EC 1.1.1.22). Catalysed by UDPglucose 6-dehydrogenase: BWR18_21185.
  UDP-N-acetyl-2-amino-2-deoxy-D-glucuronate => UDP-2-acetamido-2-deoxy-alpha-D-ribo-hex-3-uluronate. UDP-N-acetyl-2-amino-2-deoxy-D-glucuronate + NAD+ <=> UDP-2-acetamido-2-deoxy-alpha-D-ribo-hex-3-uluronate + NADH + H+ (R10140, EC 1.1.1.335). Catalysed by UDP-N-acetyl-2-amino-2-deoxyglucuronate dehydrogenase: BWR18_15515.
  D-Mannose 1-phosphate <=> GDP-mannose. GTP + D-Mannose 1-phosphate <=> Diphosphate + GDP-mannose (R00885, EC 2.7.7.13). Catalysed by mannose-1-phosphate guanylyltransferase / mannose-6-phosphate isomerase: BWR18_20760, BWR18_21170.
  D-Glucose 1-phosphate <=> UDP-glucose. UTP + D-Glucose 1-phosphate <=> Diphosphate + UDP-glucose (R00289, EC 2.7.7.9). Catalysed by UTP--glucose-1-phosphate uridylyltransferase: BWR18_16865.
  N-Acetyl-alpha-D-glucosamine 1-phosphate => UDP-N-acetyl-alpha-D-glucosamine. UTP + N-Acetyl-alpha-D-glucosamine 1-phosphate <=> Diphosphate + UDP-N-acetyl-alpha-D-glucosamine (R00416, EC 2.7.7.23). Catalysed by bifunctional UDP-N-acetylglucosamine pyrophosphorylase / glucosamine-1-phosphate N-acetyltransferase: BWR18_08870.

## Other genes on the map
  BWR18_16870: UDP-glucose 4-epimerase GalE [K01784; EC 5.1.3.2]
  BWR18_21180: hypothetical protein [K08679; EC 5.1.3.6]

## Modules complete in this genome
  dTDP-L-Rha biosynthesis, Glc-1P => dTDP-L-Rha (M00793)
